Organism: Streptococcus equinus ATCC 700338. Proteins placed by automatic annotation (unreviewed entries).

Sub-pathway: L-homoserine from L-aspartate
Step 1 of 3: aspartate kinase (EC 2.7.2.4). Genes: lysC (HMPREF9319_0262, E0PBN9)
  L-aspartate + ATP = 4-phospho-L-aspartate + ADP [RHEA:23776]
Step 2 of 3: aspartate-semialdehyde dehydrogenase (EC 1.2.1.11). Genes: asd (HMPREF9319_0978, E0PDQ5)
  L-aspartate 4-semialdehyde + phosphate + NADP(+) = 4-phospho-L-aspartate + NADPH + H(+) [RHEA:24284]
Step 3 of 3: homoserine dehydrogenase (EC 1.1.1.3). Genes: thrA (HMPREF9319_1104, E0PE31)
  L-homoserine + NADP(+) = L-aspartate 4-semialdehyde + NADPH + H(+) [RHEA:15761]

Sub-pathway: L-methionine from L-homocysteine (MetE route)
Step 1 of 1: 5-methyltetrahydropteroyltriglutamate--homocysteine S-methyltransferase (EC 2.1.1.14). Genes: metE (HMPREF9319_1214, E0PEE1)
  5-methyltetrahydropteroyltri-L-glutamate + L-homocysteine = tetrahydropteroyltri-L-glutamate + L-methionine [RHEA:21196]

Sub-pathway: O-acetyl-L-homoserine from L-homoserine
Step 1 of 1: homoserine O-acetyltransferase (EC 2.3.1.31). Genes: metA (HMPREF9319_0683, E0PCW0)
  L-homoserine + acetyl-CoA = O-acetyl-L-homoserine + CoA [RHEA:13701]

Pathway: L-methionine biosynthesis via de novo pathway (amino-acid biosynthesis) in Streptococcus equinus ATCC 700338.
